# Parathyroid hormone synthesis, secretion and action - Mirounga leonina (Southern elephant seal)
KEGG pathway mlx04928
Organism: Mirounga leonina (Southern elephant seal) (Eukaryotes > Animals > Mammals > Carnivora)
Genes are placed on KEGG's reference pathway by orthology. The organism may not use every step.
Class: Organismal Systems > Endocrine system

Parathyroid hormone (PTH) is a key regulator of calcium and phosphorus homeostasis. The principal regulators of PTH secretion are extracellular ionized calcium (Ca2+) and 1,25-dihydroxyvitamin D (1,25(OH)2D3). Under conditions of dietary Ca restriction, a decrement in serum Ca concentration induces release of PTH from the parathyroid gland. PTH acts on bone and kidney to stimulate bone turnover, increase the circulating levels of 1,25(OH)2D3 and calcium and inhibit the reabsorption of phosphate from the glomerular filtrate. This hormone exerts its actions via binding to the PTH/PTH-related peptide receptor (PTH1R). PTH1R primarily activates two sub-types of heterotrimeric Gproteins: Gs and Gq , which in turn regulate the activity of adenylyl cyclases and phospholipase C (PLC) that control the flow of cAMP/PKA and IP/PKC signaling cascades, respectively.

Interactions and regulation (reference wiring, genes placed by orthology):
* Calcium cation activates CASR.
* CASR activates GNAI2/GNAI3/GNAI1 and GNAQ/GNA11.
* GNAI2/GNAI3/GNAI1 inhibits ADCY1 group (ADCY1, ADCY2, ADCY3, ADCY4, ADCY5, ADCY6, ADCY7, ADCY8, ADCY9).
* ADCY1 group activates 3',5'-Cyclic AMP.
* GNAQ/GNA11 activates PLCB2 group (PLCB2, PLCB4, PLCB1, PLCB3).
* PLCB2 group activates D-myo-Inositol 1,4,5-trisphosphate.
* D-myo-Inositol 1,4,5-trisphosphate activates ITPR1/ITPR2/ITPR3.
* GCM1/GCM2 induces expression of PTH.
* MAFB induces expression of PTH.
* GATA3 induces expression of PTH.
* SP1 induces expression of PTH.
* FGF23 activates FGFR1.
* FGFR1 binds KL.
* Calcitriol activates VDR.
* VDR represses expression of PTH.
* MAPK3/MAPK1 activates EGR1.
* EGR1 represses expression of PTH.
* The complex of FGFR1 + KL indirectly activates MAPK3/MAPK1.
* MAPK3/MAPK1 activates SGK1 by phosphorylation.
* MAPK3/MAPK1 indirectly inhibits 118008655 [CYP27B1].
* MAPK3/MAPK1 indirectly activates 118024098 [CYP24A1].
* SGK1 activates WNK3 group (WNK3, WNK4, WNK1, WNK2) and NHERF1 by phosphorylation.
* WNK3 group activates TRPV5 and OXSR1/STK39 by phosphorylation.
* OXSR1/STK39 activates SLC12A3 by phosphorylation.
* Calcium cation activates PRKCA/PRKCB/PRKCG.
* PRKCA/PRKCB/PRKCG activates TRPV5 and NHERF1 by phosphorylation.
* SLC34A2/SLC34A1/SLC34A3 binds NHERF1.
* PTH activates PTH1R.
* PTH1R activates ARRB2/ARRB1, GNAQ/GNA11, 118023087 [GNAS]/118024008 [GNAS]/118024010 [GNAS], GNA12/GNA13 and GNAI2/GNAI3/GNAI1.
* PLCB2 group activates Diacylglycerol.
* Diacylglycerol activates PRKCA/PRKCB/PRKCG.
* GNA12/GNA13 activates ARHGEF1/ARHGEF11/AKAP13.
* ARHGEF1/ARHGEF11/AKAP13 activates RHOA.
* RHOA activates PLD2/PLD1.
* 118023087 [GNAS]/118024008 [GNAS]/118024010 [GNAS] activates ADCY1 group.
* 3',5'-Cyclic AMP activates PRKACA/PRKACB.
* PRKACA/PRKACB indirectly activates 118008655 [CYP27B1].
* PRKACA/PRKACB indirectly inhibits 118024098 [CYP24A1] and MEF2A/MEF2C/MEF2D.
* PRKACA/PRKACB activates TRPV5, NHERF1, NACA/118020283 [EGD2], CREB1 group (CREB1, ATF2, CREB3L3, CREB3L4, CREB3L1, CREB3, CREB3L2, ATF4, CREB5, ATF6B) and RUNX2 by phosphorylation.
* PRKACA/PRKACB indirectly induces expression of NR4A2.
* NR4A2 induces expression of FGF23.
* MEF2A/MEF2C/MEF2D induces expression of SOST.
* RUNX2 induces expression of MMP13.
* CREB1 group induces expression of TNFSF11, BCL2, CDKN1A and FOS.
* ARRB2/ARRB1 activates ARAF/BRAF/RAF1.
* ARAF/BRAF/RAF1 activates MAP2K1 by phosphorylation.
* MAP2K1 activates MAPK3/MAPK1 by phosphorylation.
* GNAI2/GNAI3/GNAI1 activates MMP14 group (MMP14, MMP15, MMP16, MMP17, MMP24, MMP25).
* MMP14 group activates HBEGF.
* HBEGF activates EGFR.
* EGFR indirectly activates MAPK3/MAPK1.
* PTHLH activates PTH1R.
* The complex of NACA/118020283 [EGD2] + JUND induces expression of BGLAP and LRP5/LRP6.
* FOS binds RUNX2.

Genes:
* PLD2 (117999965): phospholipase D2 [K01115; EC 3.1.4.4]
* PLD1 (118006301): phospholipase D1 isoform X1 [K01115; EC 3.1.4.4]
* BCL2 (118004389): apoptosis regulator Bcl-2 isoform X1 [K02161]
* PRKCA (118024347): protein kinase C alpha type isoform X1 [K02677; EC 2.7.11.13]
* LRP5 (118016153): low-density lipoprotein receptor-related protein 5 [K03068]
* LRP6 (118025656): low-density lipoprotein receptor-related protein 6 isoform X1 [K03068]
* NACA (118008694): nascent polypeptide-associated complex subunit alpha [K03626]
* 118020283: nascent polypeptide-associated complex subunit alpha-like [K03626]
* PRKACA (118005070): cAMP-dependent protein kinase catalytic subunit alpha [K04345; EC 2.7.11.11]
* PRKACB (118019227): cAMP-dependent protein kinase catalytic subunit beta isoform X1 [K04345; EC 2.7.11.11]
* GNA12 (117999301): guanine nucleotide-binding protein subunit alpha-12 [K04346]
* EGFR (118024535): epidermal growth factor receptor [K04361; EC 2.7.10.1]
* FGFR1 (118009956): fibroblast growth factor receptor 1 isoform X1 [K04362; EC 2.7.10.1]
* BRAF (118021159): serine/threonine-protein kinase B-raf isoform X1 [K04365; EC 2.7.11.1]
* RAF1 (118005431): RAF proto-oncogene serine/threonine-protein kinase isoform X1 [K04366; EC 2.7.11.1]
* MAP2K1 (118003336): dual specificity mitogen-activated protein kinase kinase 1 isoform X1 [K04368; EC 2.7.12.2]
* MAPK3 (117999637): mitogen-activated protein kinase 3 isoform X1 [K04371; EC 2.7.11.24]
* MAPK1 (117999826): mitogen-activated protein kinase 1 isoform X1 [K04371; EC 2.7.11.24]
* ATF4 (117998657): cyclic AMP-dependent transcription factor ATF-4 [K04374]
* FOS (118002212): proto-oncogene c-Fos [K04379]
* ARRB2 (117999973): beta-arrestin-2 [K04439]
* ARRB1 (118004271): beta-arrestin-1 isoform X1 [K04439]
* JUND (118006074): transcription factor jun-D [K04449]
* ATF2 (118012308): cyclic AMP-dependent transcription factor ATF-2 isoform X1 [K04450]
* MEF2C (118016979): myocyte-specific enhancer factor 2C isoform X1 [K04454]
* RHOA (118005670): transforming protein RhoA [K04513]
* PTH1R (118005175): parathyroid hormone receptor 1 [K04585]
* CASR (118007038): extracellular calcium-sensing receptor isoform X1 [K04612]
* GNAI2 (118005775): guanine nucleotide-binding protein G(i) subunit alpha-2 [K04630]
* GNAI3 (118019030): guanine nucleotide-binding protein G(i) subunit alpha [K04630]
* GNAI1 (118020679): guanine nucleotide-binding protein G(i) subunit alpha-1 [K04630]
* 118023087: guanine nucleotide-binding protein G(s) subunit alpha [K04632]
* 118024008: guanine nucleotide-binding protein G(s) subunit alpha [K04632]
* 118024010: guanine nucleotide-binding protein G(s) subunit alpha [K04632]
* GNAQ (118026266): guanine nucleotide-binding protein G(q) subunit alpha [K04634]
* GNA11 (118005532): guanine nucleotide-binding protein subunit alpha-11 [K04635]
* GNA13 (118024340): guanine nucleotide-binding protein subunit alpha-13 [K04639]
* SP1 (118008792): transcription factor Sp1 [K04684]
* ITPR1 (118005236): inositol 1,4,5-trisphosphate receptor type 1 isoform X1 [K04958]
* ITPR2 (118025560): inositol 1,4,5-trisphosphate receptor type 2 isoform X1 [K04959]
* ITPR3 (118001326): inositol 1,4,5-trisphosphate receptor type 3 isoform X1 [K04960]
* TRPV5 (118021196): transient receptor potential cation channel subfamily V member 5 [K04974]
* PTH (118003892): parathyroid hormone [K05261]
* TNFSF11 (118009176): tumor necrosis factor ligand superfamily member 11 [K05473]
* PLCB2 (118003092): 1-phosphatidylinositol 4,5-bisphosphate phosphodiesterase beta-2 isoform X1 [K05858; EC 3.1.4.11]
* PLCB4 (118011244): 1-phosphatidylinositol 4,5-bisphosphate phosphodiesterase beta-4 isoform X1 [K05858; EC 3.1.4.11]
* PLCB1 (118011247): 1-phosphatidylinositol 4,5-bisphosphate phosphodiesterase beta-1 isoform X1 [K05858; EC 3.1.4.11]
* PLCB3 (118015997): 1-phosphatidylinositol 4,5-bisphosphate phosphodiesterase beta-3 [K05858; EC 3.1.4.11]
* CREB1 (118012101): cyclic AMP-responsive element-binding protein 1 isoform X1 [K05870]
* CDKN1A (118000822): cyclin-dependent kinase inhibitor 1 [K06625]
* 118024098: 1,25-dihydroxyvitamin D(3) 24-hydroxylase, mitochondrial isoform X1 [K07436; EC 1.14.15.16]
* 118008655: calcidiol 1-monooxygenase (25-hydroxyvitamin D3 1alpha-hydroxylase) [K07438; EC 1.14.15.18]
* MMP14 (118003628): matrix metalloproteinase-14 [K07763; EC 3.4.24.80]
* MMP13 (118013058): collagenase 3 [K07994; EC 3.4.24.-]
* MMP15 (118023731): matrix metalloproteinase-15 [K07995; EC 3.4.24.-]
* MMP16 (118014992): matrix metalloproteinase-16 [K07996; EC 3.4.24.-]
* MMP17 (118018309): matrix metalloproteinase-17 [K07997; EC 3.4.24.-]
* MMP24 (118011415): matrix metalloproteinase-24 [K08002; EC 3.4.24.-]
* MMP25 (118021752): matrix metalloproteinase-25 [K08003; EC 3.4.24.-]
* ADCY1 (118024512): adenylate cyclase type 1 [K08041; EC 4.6.1.1]
* ADCY2 (118006264): adenylate cyclase type 2 [K08042; EC 4.6.1.1]
* ADCY3 (118007652): adenylate cyclase type 3 isoform X1 [K08043; EC 4.6.1.1]
* ADCY4 (118003693): adenylate cyclase type 4 isoform X1 [K08044; EC 4.6.1.1]
* ADCY5 (118007016): adenylate cyclase type 5 [K08045; EC 4.6.1.1]
* ADCY6 (118008901): adenylate cyclase type 6 isoform X1 [K08046; EC 4.6.1.1]
* ADCY7 (118023800): adenylate cyclase type 7 isoform X1 [K08047; EC 4.6.1.1]
* ADCY8 (118015219): adenylate cyclase type 8 [K08048; EC 4.6.1.1]
* ADCY9 (118021775): adenylate cyclase type 9 isoform X1 [K08049; EC 4.6.1.1]
* HBEGF (118016713): proheparin-binding EGF-like growth factor [K08523]
* RXRA (118017535): retinoic acid receptor RXR-alpha isoform X1 [K08524]
* RXRB (118001622): retinoic acid receptor RXR-beta isoform X1 [K08525]
* RXRG (118014046): retinoic acid receptor RXR-gamma isoform X1 [K08526]
* VDR (118008915): vitamin D3 receptor [K08539]
* NR4A2 (118012432): nuclear receptor subfamily 4 group A member 2 isoform X1 [K08558]
* OXSR1 (118001951): serine/threonine-protein kinase OSR1 isoform X1 [K08835; EC 2.7.11.1]
* STK39 (118012365): STE20/SPS1-related proline-alanine-rich protein kinase [K08835; EC 2.7.11.1]
* ARAF (118009801): serine/threonine-protein kinase A-Raf [K08845; EC 2.7.11.1]
* WNK3 (117999725): serine/threonine-protein kinase WNK3 [K08867; EC 2.7.11.1]
* WNK4 (118024934): serine/threonine-protein kinase WNK4 isoform X1 [K08867; EC 2.7.11.1]
* WNK1 (118025794): serine/threonine-protein kinase WNK1 isoform X1 [K08867; EC 2.7.11.1]
* WNK2 (118026238): LOW QUALITY PROTEIN: serine/threonine-protein kinase WNK2 [K08867; EC 2.7.11.1]
* MAFB (118011486): transcription factor MafB [K09036]
* CREB5 (118021299): cyclic AMP-responsive element-binding protein 5 [K09047]
* CREB3L3 (118005189): cyclic AMP-responsive element-binding protein 3-like protein 3 [K09048]
* CREB3L4 (118013832): cyclic AMP-responsive element-binding protein 3-like protein 4 isoform X1 [K09048]
* CREB3L1 (118015807): cyclic AMP-responsive element-binding protein 3-like protein 1 [K09048]
* CREB3 (118017967): cyclic AMP-responsive element-binding protein 3 isoform X1 [K09048]
* CREB3L2 (118021134): cyclic AMP-responsive element-binding protein 3-like protein 2 [K09048]
* ATF6B (118027308): cyclic AMP-dependent transcription factor ATF-6 beta isoform X1 [K09049]
* EGR1 (118016686): early growth response protein 1 [K09203]
* MEF2A (118023001): myocyte-specific enhancer factor 2A isoform X1 [K09260]
* MEF2D (118013915): myocyte-specific enhancer factor 2D isoform X1 [K09262]
* RUNX2 (118001492): runt-related transcription factor 2 isoform X1 [K09278]
* ARHGEF1 (117998070): rho guanine nucleotide exchange factor 1 isoform X1 [K12330]
* ARHGEF11 (118013935): rho guanine nucleotide exchange factor 11 [K12331]
* PDE4C (118004932): cAMP-specific 3',5'-cyclic phosphodiesterase 4C isoform X1 [K13293; EC 3.1.4.53]
* PDE4A (118005111): cAMP-specific 3',5'-cyclic phosphodiesterase 4A isoform X1 [K13293; EC 3.1.4.53]
* PDE4D (118016811): cAMP-specific 3',5'-cyclic phosphodiesterase 4D isoform X1 [K13293; EC 3.1.4.53]
* 118018999: LOW QUALITY PROTEIN: cAMP-specific 3',5'-cyclic phosphodiesterase 4A-like [K13293; EC 3.1.4.53]
* PDE4B (118019303): cAMP-specific 3',5'-cyclic phosphodiesterase 4B isoform X1 [K13293; EC 3.1.4.53]
* SGK1 (118000805): serine/threonine-protein kinase Sgk1 isoform X1 [K13302; EC 2.7.11.1]
* NHERF1 (118024297): Na(+)/H(+) exchange regulatory cofactor NHE-RF1 [K13365]
* SLC12A3 (118023759): solute carrier family 12 member 3 isoform X1 [K14426]
* SLC34A2 (118010163): sodium-dependent phosphate transport protein 2B [K14683]
* SLC34A1 (118015785): sodium-dependent phosphate transport protein 2A [K14683]
* SLC34A3 (118018170): sodium-dependent phosphate transport protein 2C [K14683]
* KL (118009189): klotho [K14756; EC 3.2.1.31]
* AKAP13 (118023025): A-kinase anchor protein 13 isoform X1 [K16529]
* SOST (118025101): sclerostin [K16834]
* GATA3 (118021598): trans-acting T-cell-specific transcription factor GATA-3 [K17895]
* PRKCB (117999123): protein kinase C beta type isoform X1 [K19662; EC 2.7.11.13]
* PRKCG (117997993): protein kinase C gamma type [K19663; EC 2.7.11.13]
* GCM1 (118000765): chorion-specific transcription factor GCMa [K21598]
* GCM2 (118027216): chorion-specific transcription factor GCMb [K21598]
* FGF23 (118025498): fibroblast growth factor 23 [K22428]
* PTHLH (118025546): parathyroid hormone-related hormone [K22608]
* BGLAP (118013908): osteocalcin [K22609]
